L4mf_union_c (haecon-GEM): Cysteine and methionine metabolism
Organism: Haemonchus contortus
3 reactions and 1 gene.

reaction | equation | compartment | EC | gene rule | PMID
MAR04323: L-serine hydro-lyase (adding hydrogen sulfide, L-cysteine-forming) | H+ + H2S + serine -> cysteine + H2O | cytosol | 4.2.1.22 | V3C99_015269 | -
MAR08641: S-adenosyl-L-methionine:DNA (cytosine-5-)-methyltransferase | DNA + SAM -> DNA-5-methylcytosine + H+ + SAH | nucleus | 2.1.1.37 | - | -
MAR03996: L-cysteine:NAD+ oxidoreductase | cystine + H+ + NADH -> 2 cysteine + NAD+ | cytosol | 1.8.1.6 | - | -